Pathway: D-Amino acid metabolism - Marinomonas profundi
KEGG pathway mprf00470
Organism: Marinomonas profundi (Prokaryotes > Bacteria > other Gammaproteobacteria > Marinomonas)
The steps and any description are KEGG's general ones. This genome's genes are matched to them by orthology.
Class: Metabolism > Metabolism of other amino acids

Hydroxyproline degradation, trans-4-hydroxy-L-proline => 2-oxoglutarate (module M00948, partly present):
(1) Hydroxyproline <=> cis-4-Hydroxy-D-proline (R03296, EC 5.1.1.8). Catalysed by 4-hydroxyproline epimerase: J8N69_08225.
(2) cis-4-Hydroxy-D-proline => 1-Pyrroline-4-hydroxy-2-carboxylate. Reaction R11428. No gene is listed for this step.
(3) 1-Pyrroline-4-hydroxy-2-carboxylate => 2,5-Dioxopentanoate. 1-Pyrroline-4-hydroxy-2-carboxylate + H2O <=> 2,5-Dioxopentanoate + Ammonia (R02280, EC 3.5.4.22). Catalysed by 1-pyrroline-4-hydroxy-2-carboxylate deaminase: J8N69_08230.
(4) 2,5-Dioxopentanoate => 2-Oxoglutarate. 2,5-Dioxopentanoate + NADP+ + H2O <=> 2-Oxoglutarate + NADPH + H+ (R00264, EC 1.2.1.26). Catalysed by 2,5-dioxopentanoate dehydrogenase: J8N69_06535, J8N69_09695.

Further reactions:
- L-Arginine <=> D-Arginine (R00567, EC 5.1.1.10). Catalysed by amino-acid racemase: J8N69_05705.
- L-Alanine <=> D-Alanine (R00401, EC 5.1.1.1). Catalysed by alanine racemase: alr (J8N69_04710).
- D-Alanine => D-Alanyl-D-alanine. ATP + 2 D-Alanine <=> ADP + Orthophosphate + D-Alanyl-D-alanine (R01150, EC 6.3.2.4). Catalysed by D-alanine-D-alanine ligase: J8N69_14635.
- L-Glutamine <=> D-Glutamine (R00579, EC 5.1.1.10). Catalysed by amino-acid racemase: J8N69_05705.
- D-Glutamine => D-Glutamate. D-Glutamine + H2O <=> D-Glutamate + Ammonia (R01579, EC 3.5.1.2). Catalysed by glutaminase: glsB (J8N69_05195).
- D-Glutamate => UDP-N-acetylmuramoyl-L-alanyl-D-glutamate. ATP + UDP-N-acetylmuramoyl-L-alanine + D-Glutamate <=> ADP + Orthophosphate + UDP-N-acetylmuramoyl-L-alanyl-D-glutamate (R02783, EC 6.3.2.9). Catalysed by UDP-N-acetylmuramoylalanine--D-glutamate ligase: J8N69_14615.
- L-Glutamate <=> D-Glutamate (R00260, EC 5.1.1.3). Catalysed by glutamate racemase: murI (J8N69_16475).
- L-Serine <=> D-Serine (R00589, EC 5.1.1.10). Catalysed by amino-acid racemase: J8N69_05705.
- L-Ornithine <=> D-Ornithine (R00672, EC 5.1.1.10). Catalysed by amino-acid racemase: J8N69_05705.
- D-Phenylalanine => Phenylpyruvate. D-Phenylalanine + H2O + Quinone <=> Phenylpyruvate + Ammonia + Hydroquinone (R01374, EC 1.4.5.1). Catalysed by D-amino-acid dehydrogenase: J8N69_04715.
- L-Cysteine <=> D-Cysteine (R00903, EC 5.1.1.10). Catalysed by amino-acid racemase: J8N69_05705.
- LL-2,6-Diaminoheptanedioate <=> meso-2,6-Diaminoheptanedioate (R02735, EC 5.1.1.7). Catalysed by diaminopimelate epimerase: dapF (J8N69_10755).
- meso-2,6-Diaminoheptanedioate => L-Lysine. meso-2,6-Diaminoheptanedioate <=> L-Lysine + CO2 (R00451, EC 4.1.1.20). Catalysed by diaminopimelate decarboxylase: lysA (J8N69_10750).
- L-Lysine <=> D-Lysine (R00460, EC 5.1.1.10). Catalysed by amino-acid racemase: J8N69_05705.
